EMBL GEMs Stenotrophomonas nitritireducens 2001: Xylan Metabolism
Organism: Stenotrophomonas nitritireducens 2001
4 reactions and 3 genes.
The model file names no subsystems; reactions are grouped by the subsystem or pathway that their identifiers have in BiGG, VMH, KEGG or MetaCyc, so a group may be only a fragment of its pathway.

1. Alpha-glucuronidase, de-branching xylan
   H2O + Xylan (4 backbone units, 1 glcur side chain) <=> D-Glucuronate + Xylotetraose  (cytosol)
   Genes: WP_062165913.1

2. Exo-xylosidase
   3 H2O + Xylotetraose <=> 4 D-Xylose  (cytosol)
   Genes: WP_062171338.1 or WP_082746437.1

3. Exo-xylosidase
   2 H2O + Xylotriose <=> 3 D-Xylose  (cytosol)
   Genes: WP_062171338.1 or WP_082746437.1

4. Exo-xylosidase
   H2O + Xylobiose <=> 2 D-Xylose  (cytosol)
   Genes: WP_062171338.1 or WP_082746437.1